Protein sumoylation in Westerdykella ornata

Class: Protein modification. Proteins placed by automatic annotation (unreviewed entries).

Other members. Genes: EI97DRAFT_145950 (A0A6A6JB59), EI97DRAFT_430534 (A0A6A6JT72), EI97DRAFT_448390 (A0A6A6JTN4)
